RNA processing > pre-mRNA splicing > U2-type-intron-specific major spliceosome > U2 small nuclear ribonucleoprotein particle (snRNP) > pre-mRNA splicing factor (SFPS/DRT111)
Hordeum vulgare, MapMan bin assignment (PLAZA 5.0)

Identifier: 16.2.1.2.8
Parent bin: RNA processing > pre-mRNA splicing > U2-type-intron-specific major spliceosome > U2 small nuclear ribonucleoprotein particle (snRNP)

Genes assigned to this bin (1):
- Horvu_MOREX_3H01G095000
